A KEGG organism pathway
Organism: Amylolactobacillus amylophilus (Prokaryotes > Bacteria > Bacilli > Amylolactobacillus)
Derived from the reference map by orthology, which does not show that the pathway is active here.

Genes
- LA20533_00300: single-stranded-DNA-specific exonuclease RecJ [K07462; EC 3.1.-.-]
- LA20533_04105: single-stranded DNA-binding protein [K03111]
- LA20533_04125: DNA replication/repair protein RecF [K03629]
- LA20533_00095: DNA repair protein RecO [K03584]
- LA20533_08275: DNA repair protein RecO [K03584]
- LA20533_01805: recombination protein RecR [K06187]
- LA20533_06590: recombinase RecA [K03553]
- LA20533_01065: DNA polymerase I [K02335; EC 2.7.7.7]
- LA20533_01705: Holliday junction DNA helicase RuvA [K03550]
- LA20533_01700: Holliday junction DNA helicase RuvB [K03551; EC 5.6.2.4]
- LA20533_00645: ATP-dependent DNA helicase RecG [K03655; EC 5.6.2.4]
- LA20533_07610: exodeoxyribonuclease V subunit alpha [K03581; EC 3.1.11.5]
- LA20533_07810: hypothetical protein [K02337; EC 2.7.7.7]
- polC (LA20533_00385): PolC-type DNA polymerase III [K03763; EC 2.7.7.7]
- LA20533_04135: DNA polymerase III subunit beta [K02338; EC 2.7.7.7]
- LA20533_01815: DNA polymerase III subunit gamma/tau [K02343; EC 2.7.7.7]
- LA20533_07700: DNA polymerase III subunit delta [K02340; EC 2.7.7.7]
- LA20533_01785: hypothetical protein [K02341; EC 2.7.7.7]
- LA20533_06885: exonuclease [K02342; EC 2.7.7.7]
- LA20533_00695: primosomal protein N' [K04066; EC 5.6.2.4]

This pathway is Homologous recombination - Amylolactobacillus amylophilus.
KEGG pathway lah03440
Class: Genetic Information Processing > Replication and repair
